Organism: Meridianimarinicoccus aquatilis. Proteins placed by automatic annotation (unreviewed entries).

Sub-pathway: L-leucine from 3-methyl-2-oxobutanoate
Step 1 of 4: 2-isopropylmalate synthase (EC 2.3.3.13). Genes: leuA (E2L05_12065, A0A4V3BBI2)
  3-methyl-2-oxobutanoate + acetyl-CoA + H2O = (2S)-2-isopropylmalate + CoA + H(+) [RHEA:21524]
Step 2 of 4: 3-isopropylmalate dehydratase (EC 4.2.1.33). Genes: leuD (E2L05_07200, A0A4R6AY80)
  (2R,3S)-3-isopropylmalate = (2S)-2-isopropylmalate [RHEA:32287]
Step 3 of 4: 3-isopropylmalate dehydrogenase (EC 1.1.1.85). Genes: leuB (E2L05_07210, A0A4R6AZC1)
  (2R,3S)-3-isopropylmalate + NAD(+) = 4-methyl-2-oxopentanoate + CO2 + NADH [RHEA:32271]
Step 4 of 4: branched-chain-amino-acid transaminase (EC 2.6.1.42). Genes: ilvE (E2L05_07445, A0A4R6B3P7)
  L-leucine + 2-oxoglutarate = 4-methyl-2-oxopentanoate + L-glutamate [RHEA:18321]
  L-valine + 2-oxoglutarate = 3-methyl-2-oxobutanoate + L-glutamate [RHEA:24813]
  L-isoleucine + 2-oxoglutarate = (S)-3-methyl-2-oxopentanoate + L-glutamate [RHEA:24801]

Pathway: L-leucine biosynthesis (amino-acid biosynthesis) in Meridianimarinicoccus aquatilis.
